# Exopolysaccharide biosynthesis - Aquella oligotrophica
KEGG pathway nba00543
Organism: Aquella oligotrophica (Prokaryotes > Bacteria > Betaproteobacteria > Aquella)
Genes are placed on KEGG's reference pathway by orthology. The organism may not use every step.
Class: Metabolism > Glycan biosynthesis and metabolism

Extracellular polysaccharides or exopolysaccharides (EPS) are diverse macromolecules synthesized by microorganisms and secreted into the surrounding environment. Major parts of biofilms for bacterial communities are formed by exopolysaccharides, such as colonic acid, alginate, Psl polysaccharide, poly-N-acetyl-glucosamine and vibrio polysaccharide. Other examples of EPSs include amylovoran and stewartan in plant-pathogenic bacteria, as well as industrially used xanthan.

Genes:
- CUN60_12215: hypothetical protein [K12582; EC 2.4.1.325]
- CUN60_10665: serine acetyltransferase [K00640; EC 2.3.1.30]
